L-homocysteine biosynthesis in Xylanimonas allomyrinae

Class: Amino-acid biosynthesis. Proteins placed by automatic annotation (unreviewed entries).

Sub-pathway: L-homocysteine from S-adenosyl-L-homocysteine
Step 1 of 1: adenosylhomocysteinase (EC 3.13.2.1). Genes: ahcY (ET495_08875, A0A4P6EL11)
  S-adenosyl-L-homocysteine + H2O = L-homocysteine + adenosine [RHEA:21708]
